Organism: Zostera marina
Source: MapMan bin assignment (PLAZA 5.0)

Genes assigned to this bin (4):
Zosma01g28230 Zosma02g00540 Zosma04g25360 Zosma06g15420

MapMan bin: Carbohydrate metabolism > nucleotide sugar biosynthesis > UDP-D-xylose biosynthesis > UDP-D-glucuronic acid decarboxylase
Identifier: 3.13.5.1
Parent bin: Carbohydrate metabolism > nucleotide sugar biosynthesis > UDP-D-xylose biosynthesis
